Organism: Homo sapiens
Evidence: text mining, prediction, high-throughput screens or automatic expansion of pathway diagrams; not curated as such by hand

Text-mined or predicted regulation:
FOSB+JUN complex induces transcription of [this gene product] [ExTRI; PMID 14586725]
FOSB+JUNB complex induces transcription of [this gene product] [ExTRI; PMID 14586725]
FOSB+JUND complex induces transcription of [this gene product] [ExTRI; PMID 14586725]
FOSL1+JUN complex induces transcription of [this gene product] [ExTRI; PMID 14586725]
FOSL1+JUNB complex induces transcription of [this gene product] [ExTRI; PMID 14586725]
FOSL1+JUND complex induces transcription of [this gene product] [ExTRI; PMID 14586725]
FOSL2+JUN complex induces transcription of [this gene product] [ExTRI; PMID 14586725]
FOSL2+JUNB complex induces transcription of [this gene product] [ExTRI; PMID 14586725]
FOSL2+JUND complex induces transcription of [this gene product] [ExTRI; PMID 14586725]
FOS+JUN complex induces transcription of [this gene product] [ExTRI; PMID 14586725]
FOS+JUNB complex induces transcription of [this gene product] [ExTRI; PMID 14586725]
FOS+JUND complex induces transcription of [this gene product] [ExTRI; PMID 14586725]
JUN complex induces transcription of [this gene product] [ExTRI; PMID 14586725]
JUNB complex induces transcription of [this gene product] [ExTRI; PMID 14586725]
JUNB+JUND complex induces transcription of [this gene product] [ExTRI; PMID 14586725]
JUND complex induces transcription of [this gene product] [ExTRI; PMID 14586725]
JUN+JUNB complex induces transcription of [this gene product] [ExTRI; PMID 14586725]
JUN+JUND complex induces transcription of [this gene product] [ExTRI; PMID 14586725]
Transcription factors without a cited paper, each regulates transcription of [this gene product]: BATF, BCL11A, CHD2, E2F6, EBF1, EGR1, EP300, IRF4, JUND, MEF2A, MEF2C, NFKB1, PAX5, POU2F2, RXRA, SIX5, SP1, SPI1, SRF, STAT3, TBP, TCF12, USF1, USF2, ZNF143 [ENCODE-distal]; CTCF, SOX2, STAT1 [PAZAR, DoRothEA confidence D]

Target: SERPINB7
Identifier: O75635
Protein name: Serpin B7